Pathway: Selenocompound metabolism - Pseudomonas shahriarae
KEGG pathway pshh00450
Organism: Pseudomonas shahriarae (Prokaryotes > Bacteria > other Gammaproteobacteria > Pseudomonas)
Projected from a reference pathway through KEGG orthologs, so not all of it need apply to this organism.
Class: Metabolism > Metabolism of other amino acids

Reactions:
* Hydrogen selenide => Selenophosphoric acid. ATP + Hydrogen selenide + H2O <=> AMP + Selenophosphoric acid + Orthophosphate (R03595, EC 2.7.9.3). Catalysed by selenide, water dikinase: selD (HU773_004420), selD (HU773_017320).
* Selenate => Adenylyl selenate. ATP + Selenate <=> Diphosphate + Adenylyl selenate (R04929, EC 2.7.7.4). Catalysed by bifunctional enzyme CysN/CysC: cysN (HU773_005360); sulfate adenylyltransferase subunit 2: cysD (HU773_005355).
* L-Selenocystathionine => Selenohomocysteine. L-Selenocystathionine + H2O <=> Selenohomocysteine + Ammonia + Pyruvate (R04941, EC 4.4.1.13). Catalysed by cysteine-S-conjugate beta-lyase: HU773_015065.
* Selenohomocysteine => L-Selenomethionine. Selenohomocysteine + 5-Methyltetrahydropteroyltri-L-glutamate <=> L-Selenomethionine + Tetrahydropteroyltri-L-glutamate (R09365, EC 2.1.1.13, 2.1.1.14). Catalysed by 5-methyltetrahydrofolate--homocysteine methyltransferase: metH (HU773_014770); 5-methyltetrahydropteroyltriglutamate--homocysteine methyltransferase: metE (HU773_011615).
* L-Selenomethionine => Methaneselenol. L-Selenomethionine + H2O <=> Methaneselenol + Ammonia + 2-Oxobutanoate (R04770, EC 4.4.1.11). Catalysed by methionine-gamma-lyase: HU773_017810.
* L-Selenomethionine => Selenomethionyl-tRNA(Met). ATP + L-Selenomethionine + tRNA(Met) <=> AMP + Diphosphate + Selenomethionyl-tRNA(Met) (R04773, EC 6.1.1.10). Catalysed by methionyl-tRNA synthetase: metG (HU773_022175).
